# Taurine and hypotaurine metabolism - Rosa chinensis (China rose)
KEGG pathway rcn00430
Organism: Rosa chinensis (China rose) (Eukaryotes > Plants > Eudicots > Rose family)
Derived from the reference map by orthology, which does not show that the pathway is active here.
Class: Metabolism > Metabolism of other amino acids

## Reactions
- L-Cysteate => Taurine. L-Cysteate <=> Taurine + CO2 (R01682, EC 4.1.1.15). Catalysed by glutamate decarboxylase: 112175096, 112193489, 112200254.
- Taurine => 5-L-Glutamyl-taurine. (5-L-Glutamyl)-peptide + Taurine <=> Peptide + 5-L-Glutamyl-taurine (R01687, EC 2.3.2.2). Catalysed by gamma-glutamyltranspeptidase / glutathione hydrolase / leukotriene-C4 hydrolase: 112167642, 112188635, 112189285.
- 3-Sulfino-L-alanine => Hypotaurine. 3-Sulfino-L-alanine <=> Hypotaurine + CO2 (R02466, EC 4.1.1.15). Catalysed by glutamate decarboxylase: 112175096, 112193489, 112200254.
- Hypotaurine => Taurine. Hypotaurine + NADPH + H+ + Oxygen <=> Taurine + NADP+ + H2O (R12959, EC 1.8.1.-). Catalysed by dimethylaniline monooxygenase (N-oxide forming) / hypotaurine monooxygenase: 112172235, 112172638, 112173032, 112173304, 112173845, 112184524.
